L-glutamate biosynthesis via GLT pathway in Yamadazyma tenuis ATCC 10573

Class: Amino-acid biosynthesis. Proteins placed by automatic annotation (unreviewed entries).

Sub-pathway: L-glutamate from 2-oxoglutarate and L-glutamine (NAD(+) route)
Step 1 of 1: glutamate synthase (NADH) (EC 1.4.1.14). Genes: CANTEDRAFT_101139 (G3AX56)
  2 L-glutamate + NAD(+) = L-glutamine + 2-oxoglutarate + NADH + H(+) [RHEA:13753]
